IMP biosynthesis via salvage pathway in Callithrix jacchus

Class: Purine metabolism. Proteins placed by automatic annotation (unreviewed entries).

Sub-pathway: IMP from AMP
Step 1 of 1: AMP deaminase (EC 3.5.4.6). Genes: AMPD3 (F6R6S9), AMPD2 (F7I0G5), AMPD1 (F7I5U7)
  AMP + H2O + H(+) = IMP + NH4(+) [RHEA:14777]

Sub-pathway: IMP from hypoxanthine
Step 1 of 1: hypoxanthine phosphoribosyltransferase (EC 2.4.2.8). Genes: PRTFDC1 (U3EZ09)
  IMP + diphosphate = hypoxanthine + 5-phospho-alpha-D-ribose 1-diphosphate [RHEA:17973]
Step 1 of 1: hypoxanthine phosphoribosyltransferase (EC 2.4.2.8). Genes: HPRT1 (F6WXZ6)
  IMP + diphosphate = hypoxanthine + 5-phospho-alpha-D-ribose 1-diphosphate [RHEA:17973]
  GMP + diphosphate = guanine + 5-phospho-alpha-D-ribose 1-diphosphate [RHEA:25424]
Step 1 of 1: hypoxanthine phosphoribosyltransferase (EC 2.4.2.8). Genes: HPRT1 (U3FM85)
  GMP + diphosphate = guanine + 5-phospho-alpha-D-ribose 1-diphosphate [RHEA:25424]
  IMP + diphosphate = hypoxanthine + 5-phospho-alpha-D-ribose 1-diphosphate [RHEA:17973]

Not placed at a step:
Other members. Genes: PRTFDC1 (A0A2R8M7I4), HPRT1 (A0ACM8QTX4), AMPD2 (A0ACM8RDA3)
